A KEGG organism pathway
Organism: Halobacterium sp. DL1 (Prokaryotes > Archaea > Methanobacteriota > Halobacterium)
Genes are placed on KEGG's reference pathway by orthology. The organism may not use every step.

Genes
- HALDL1_14150: 5-formyltetrahydrofolate cyclo-ligase [K01934; EC 6.3.3.2]
- glyA (HALDL1_12245): serine hydroxymethyltransferase [K00600; EC 2.1.2.1]

Name of this pathway: Folate transport and metabolism - Halobacterium sp. DL1
KEGG pathway hdl04981
Class: Organismal Systems > Digestive system
